Isopentenyl diphosphate biosynthesis via mevalonate pathway in Lactiplantibacillus garii

Class: Isoprenoid biosynthesis. Proteins placed by automatic annotation (unreviewed entries).

Other members. Genes: mvk (D1831_04500, A0A3R8J906), D1831_04490 (A0A426D925)
